detoxification of reactive carbonyls in chloroplasts

Organism: Brassica rapa FPsc
Source: Brapa_FPscCyc table of 20180702 (computationally predicted pathway/genome database)

Reactions in order:
1. acrolein + NADPH + H+ <=> allyl alcohol + NADP+ (EC 1.1.1.54; ALLYL-ALCOHOL-DEHYDROGENASE-RXN)
   enzyme: acrolein aldehyde reductase, encoded by Brara.B01671, Brara.B03813, Brara.C01898, Brara.C01899, Brara.C01900, Brara.E00730, Brara.E00732, Brara.E00733, Brara.F02116, Brara.I03669
2. acrolein + NADPH + H+ => 1-propanal + NADP+ (EC 1.3.1; RXN-12281)
   enzyme: acrolein reductase, encoded by Brara.I03215
3. H+ + methylglyoxal + NADPH => hydroxyacetone + NADP+ (EC 1.1.1.21; RXN0-4281)
   enzyme: methylglyoxal reductase, encoded by Brara.A02281, Brara.A03792, Brara.B03813, Brara.C01898, Brara.C01899, Brara.C01900, Brara.D00731, Brara.E00730, Brara.E00732, Brara.E00733, Brara.E00734, Brara.E03379, Brara.E03475, Brara.F02116, Brara.I03669, Brara.I04215, Brara.J01742
4. (Z)-3-hexanal + NADPH + H+ => (Z)-hex-3-en-ol + NADP+ (EC 1.1.1; RXN-12300)
   enzyme: cis-3-hexenal reducatase, encoded by Brara.A02281, Brara.A03792, Brara.D00731, Brara.E03379, Brara.E03475, Brara.J01742
5. (E)-2-hexenal + NADPH + H+ => (E)-2-hexenol + NADP+ (EC 1.1.1.2; RXN-12299)
   enzyme: trans-2-hexenal reductase, encoded by Brara.A02281, Brara.C01898, Brara.D00116, Brara.E00730, Brara.E00732, Brara.E00733, Brara.E03379, Brara.E03475, Brara.I03669, Brara.I04215
6. (E)-2-pentenal + NADPH + H+ => (E)-2-pentenol + NADP+ (EC 1.1.1; RXN-12297)
   enzyme: trans-2-pentenal reductase, encoded by Brara.A02281, Brara.C01898, Brara.D00116, Brara.E00730, Brara.E00732, Brara.E00733, Brara.E03379, Brara.E03475, Brara.I03669, Brara.I04215
7. trans-4-hexen-3-one + NADPH + H+ => hexan-3-one + NADP+ (EC 1.3.1; RXN-12296)
   enzyme: trans-4-hexen-3-one reductase, encoded by Brara.I03215
8. pent-1-en-3-one + NADPH + H+ => 1-pentan-3-one + NADP+ (EC 1.3.1; RXN-12295)
   enzyme: 1-penten-3-one reductase, encoded by Brara.I03215
9. but-1-en-3-one + NADPH + H+ => butan-2-one + NADP+ (EC 1.3.1; RXN-12293)
   enzyme: but-1-en-3-one reductase, encoded by Brara.I03215
10. (Z)-but-2-enal + NADPH + H+ => 1-butanal + NADP+ (EC 1.3.1; RXN-12292)
   enzyme: crotonaldehyde redutase, encoded by Brara.I03215

Genes (20): Brara.B01671, Brara.B03813, Brara.C01898, Brara.C01899, Brara.C01900, Brara.E00730, Brara.E00732, Brara.E00733, Brara.F02116, Brara.I03669, Brara.I03215, Brara.A02281, Brara.A03792, Brara.D00731, Brara.E00734, Brara.E03379, Brara.E03475, Brara.I04215, Brara.J01742, Brara.D00116

Identifier: PWY-6786
Synonyms: detoxification of small reactive electrophile species in chloroplasts
Pathway class: Metabolic Clusters; Detoxification
Linked pathways: (Z)-3-hexanal -> lipid peroxidation; (E)-2-pentenal -> lipid peroxidation; pent-1-en-3-one -> lipid peroxidation; (E)-2-hexenal -> lipd peroxidation; trans-4-hexen-3-one -> lipid peroxidation; but-1-en-3-one -> lipid peroxidation; (Z)-but-2-enal -> lipid peroxidation; acrolein -> lipid peroxidation
Evidence in the reference record: author statement, experimental
References: PMID 21169366, 19616008

Summary (from the reference record of this pathway):
General Background Oxidative stress in plants often occurs in response to biotic and abiotic stresses. The reactive oxygen species that form under oxidative stress can damage numerous biomolecules, including proteins and lipids. The chloroplast, an organelle often subject to oxidative stress, contains a high proportion of linolenic and linoleic acids in its membrane. When these prevalent fatty acids undergo lipid peroxidation, a variety of short-chain carbonyls may be formed. A subset of these, α,β-unsaturated carbonyls, such as acrolein are known to cause damage to cells and tissues. In chloroplasts, this damage can threaten to disrupt to vital process of photosynthesis [PMID 18538576, 19578873, 12694595]. Therefore, several mechnisms for detoxifying these reactive carbonyl compounds are present in chloroplasts [PMID 21169366]. Glutathione-S-transferase (GST)-based modification of toxic compounds is one robust system that is supported by high levels of glutathione in the chloroplast. But, there is evidence that compounds such as acrolein reduce the rate of photosynthesis when glutathione needed for detoxification in not available to allow the function of several Calvin cycle enzymes [PMID 19578873]. The NADPH-dependent set of reactions depicted in this metabolic cluster provide another means for reducing the toxicity of reactive eletrophilic carbonyl compounds in the chloroplast [PMID 21169366, 19616008]. Similar pathways for detoxification are likely to exist in the mitochondria and cytosol, but, they will be carried out by a set of related enzymes present in those compartments [PMID 21169366]. About This Pathway Two different type of enzymatic activities that can be used to minimize the threat posed by reactive carbonyl compounds are shown in this metabolic cluster. AOR acts to reduce the the unsaturated bond on α,β-unsaturated carbonyls, leading to the production of saturated ketones and aldehydes. Although the action of this enzyme is important, it cannot detoxify the whole assortment of reactive carbonyl compounds on its own. First, it does not show strong activity against α,β-unsaturated carbonyls that have more than 5 carbons. Second, the saturated aldehydes produced by AOR can also be dangerous to the plant. Therefore, additional enzymes with over-lapping substrate specificities, namely, a chloroplastic aldo-keto reductase and chloroplastic aldehyde reductase contribute to the protection of this organelle by reducing the carbonyl groups on toxic compounds to yield the corresponding alcohols [PMID 21169366, 19616008].
